One subsystem of EMBL GEMs Gordonia westfalica DSM 44215, a genome-scale metabolic model of Gordonia westfalica DSM 44215: 4 reactions and 1 gene.
The model file names no subsystems; reactions are grouped by the subsystem or pathway that their identifiers have in BiGG, VMH, KEGG or MetaCyc, so a group may be only a fragment of its pathway.

reaction | equation | compartment | EC | gene rule | PMID
3 Hydroxyacyl ACPCoA Transacylase | (R)-3-Hydroxytetradecanoyl-[acyl-carrier protein] + CoA <=> Acyl carrier protein + (R)-3-hydroxytetradecanoyl-coa | cytosol | - | - | -
3 Hydroxyacyl ACPCoA Transacylase | (R)-3-Hydroxyoctanoyl-[acyl-carrier protein] + CoA <=> Acyl carrier protein + (R)-Hydroxyoctanoyl-CoA | cytosol | - | - | -
3R  3 Hydroxyacyl CoANADP oxidoreductase | 3-Oxooctanoyl-CoA + H+ + NADPH <=> NADP+ + (R)-Hydroxyoctanoyl-CoA | cytosol | 1.1.1.36 | WP_074850494.1 | -
3R  3 Hydroxyacyl CoANADP oxidoreductase | 3-Oxotetradecanoyl-CoA + H+ + NADPH <=> NADP+ + (R)-3-hydroxytetradecanoyl-coa | cytosol | 1.1.1.36 | WP_074850494.1 | -

Subsystem: PHAs Metabolism